One subsystem of EMBL GEMs Pseudoalteromonas shioyasakiensis JCM 18891, a genome-scale metabolic model of Pseudoalteromonas shioyasakiensis JCM 18891: 3 reactions and 3 genes.
The model file names no subsystems; reactions are grouped by the subsystem or pathway that their identifiers have in BiGG, VMH, KEGG or MetaCyc, so a group may be only a fragment of its pathway.

reaction | equation | compartment | EC | gene rule | PMID
Glycine C acetyltransferase  irreversible | L-2-Amino-3-oxobutanoate + CoA -> Acetyl-CoA + Glycine | cytosol | 2.3.1.37 | PASHI_RS16820 [WP_054560964_1] | -
L-allo-Threonine Aldolase | L-Allo-threonine -> Acetaldehyde + Glycine | cytosol | 4.1.2.5 | glyA [WP_054562665_1] or ltaE [WP_062565566_1] | -
Threonine aldolase | L-Threonine -> Acetaldehyde + Glycine | cytosol | 4.1.2.5 | glyA [WP_054562665_1] or ltaE [WP_062565566_1] | -

Subsystem: Glycine, serine, alanine, and threonine metabolism